Phospholipid metabolism in Mobilitalea sibirica

Class: Lipid metabolism. Proteins placed by automatic annotation (unreviewed entries).

Member: acyl phosphate:glycerol-3-phosphate acyltransferase (EC 2.3.1.275). Genes: plsY (I5677_16040, A0A8J7H170)
  an acyl phosphate + sn-glycerol 3-phosphate = a 1-acyl-sn-glycero-3-phosphate + phosphate [RHEA:34075]
Member: phosphate acyltransferase (EC 2.3.1.274). Genes: plsX (I5677_15890, A0A8J7H155)
  a fatty acyl-[ACP] + phosphate = an acyl phosphate + holo-[ACP] [RHEA:42292]
